Lus10035705.g targets
Linum usitatissimum, PlantRegMap

Method: promoter scan with the factor's binding motif, no further support

Genes with the motif in their promoter (1598):
Lus10009616.g, Lus10022026.g, Lus10018624.g, Lus10033499.g, Lus10005280.g, Lus10039545.g, Lus10013820.g, Lus10033329.g, Lus10036730.g, Lus10028910.g, Lus10011554.g, Lus10006677.g, Lus10010757.g, Lus10038182.g, Lus10007182.g, Lus10010274.g, Lus10017752.g, Lus10009603.g, Lus10010088.g, Lus10026073.g, Lus10030091.g, Lus10018272.g, Lus10040625.g, Lus10043037.g, Lus10020789.g,
Lus10023699.g, Lus10018489.g, Lus10009332.g, Lus10038098.g, Lus10034679.g, Lus10017415.g, Lus10016777.g, Lus10020515.g, Lus10032520.g, Lus10024405.g, Lus10017197.g, Lus10028169.g, Lus10043372.g, Lus10000871.g, Lus10013327.g, Lus10009762.g, Lus10020132.g, Lus10021437.g, Lus10000896.g, Lus10041001.g, Lus10024489.g, Lus10042480.g, Lus10017316.g, Lus10019337.g, Lus10039588.g,
Lus10025338.g, Lus10004494.g, Lus10001906.g, Lus10040593.g, Lus10001740.g, Lus10016527.g, Lus10009439.g, Lus10022181.g, Lus10002513.g, Lus10021487.g, Lus10011765.g, Lus10022119.g, Lus10004627.g, Lus10023402.g, Lus10019875.g, Lus10042526.g, Lus10004577.g, Lus10040280.g, Lus10038681.g, Lus10040394.g, Lus10032867.g, Lus10028411.g, Lus10027581.g, Lus10035447.g, Lus10020660.g,
Lus10020172.g, Lus10002874.g, Lus10024494.g, Lus10007713.g, Lus10005409.g, Lus10034929.g, Lus10036576.g, Lus10022392.g, Lus10016197.g, Lus10012331.g, Lus10002528.g, Lus10005173.g, Lus10014223.g, Lus10001786.g, Lus10040595.g, Lus10027605.g, Lus10041116.g, Lus10038129.g, Lus10014239.g, Lus10001318.g, Lus10035381.g, Lus10004636.g, Lus10040667.g, Lus10042890.g, Lus10007243.g,
Lus10041716.g, Lus10035312.g, Lus10005612.g, Lus10011451.g, Lus10012649.g, Lus10005139.g, Lus10030179.g, Lus10021546.g, Lus10030006.g, Lus10015299.g, Lus10020310.g, Lus10001346.g, Lus10024655.g, Lus10023016.g, Lus10017771.g, Lus10030833.g, Lus10011762.g, Lus10025597.g, Lus10042368.g, Lus10021500.g, Lus10006468.g, Lus10030346.g, Lus10003532.g, Lus10036378.g, Lus10012511.g,
Lus10039438.g, Lus10013780.g, Lus10014601.g, Lus10007098.g, Lus10020997.g, Lus10015388.g, Lus10032833.g, Lus10040178.g, Lus10041640.g, Lus10030336.g, Lus10021796.g, Lus10026779.g, Lus10017569.g, Lus10029075.g, Lus10035051.g, Lus10030024.g, Lus10007321.g, Lus10012999.g, Lus10014722.g, Lus10003597.g, Lus10033771.g, Lus10010333.g, Lus10006698.g, Lus10024155.g, Lus10030276.g,
Lus10010049.g, Lus10024016.g, Lus10016716.g, Lus10037667.g, Lus10020787.g, Lus10022449.g, Lus10020048.g, Lus10019198.g, Lus10002591.g, Lus10020106.g, Lus10024483.g, Lus10017145.g, Lus10035225.g, Lus10000831.g, Lus10005837.g, Lus10035610.g, Lus10039192.g, Lus10023618.g, Lus10028280.g, Lus10009296.g, Lus10028226.g, Lus10013791.g, Lus10015425.g, Lus10019497.g, Lus10029736.g,
Lus10020198.g, Lus10023926.g, Lus10039767.g, Lus10017602.g, Lus10006094.g, Lus10022688.g, Lus10015727.g, Lus10037200.g, Lus10037297.g, Lus10006885.g, Lus10027085.g, Lus10008449.g, Lus10032272.g, Lus10029049.g, Lus10022816.g, Lus10004971.g, Lus10003875.g, Lus10022986.g, Lus10011971.g, Lus10010233.g, Lus10021740.g, Lus10010133.g, Lus10005358.g, Lus10035623.g, Lus10031162.g,
Lus10007334.g, Lus10037665.g, Lus10039651.g, Lus10023750.g, Lus10000988.g, Lus10041891.g, Lus10031499.g, Lus10006158.g, Lus10001264.g, Lus10037568.g, Lus10035585.g, Lus10000237.g, Lus10001756.g, Lus10007239.g, Lus10040361.g, Lus10028737.g, Lus10019159.g, Lus10036198.g, Lus10014068.g, Lus10008639.g, Lus10028515.g, Lus10042390.g, Lus10040899.g, Lus10037720.g, Lus10020131.g,
Lus10010804.g, Lus10009830.g, Lus10037709.g, Lus10036116.g, Lus10035411.g, Lus10009125.g, Lus10020137.g, Lus10037890.g, Lus10014067.g, Lus10009008.g, Lus10022415.g, Lus10008596.g, Lus10018941.g, Lus10022143.g, Lus10022726.g, Lus10016051.g, Lus10028324.g, Lus10018334.g, Lus10006262.g, Lus10006602.g, Lus10039692.g, Lus10030653.g, Lus10042049.g, Lus10022854.g, Lus10007601.g,
Lus10001498.g, Lus10022248.g, Lus10010796.g, Lus10034261.g, Lus10002986.g, Lus10025490.g, Lus10016907.g, Lus10022201.g, Lus10012650.g, Lus10016422.g, Lus10009570.g, Lus10034585.g, Lus10033938.g, Lus10035390.g, Lus10033654.g, Lus10031271.g, Lus10005239.g, Lus10013807.g, Lus10043418.g, Lus10011008.g, Lus10034646.g, Lus10029145.g, Lus10018507.g, Lus10001347.g, Lus10003210.g,
Lus10014211.g, Lus10019360.g, Lus10028178.g, Lus10008684.g, Lus10000356.g, Lus10027637.g, Lus10027632.g, Lus10030798.g, Lus10019301.g, Lus10015961.g, Lus10038766.g, Lus10013938.g, Lus10022040.g, Lus10022697.g, Lus10012237.g, Lus10041241.g, Lus10024985.g, Lus10032378.g, Lus10024406.g, Lus10006957.g, Lus10006947.g, Lus10039063.g, Lus10036933.g, Lus10029175.g, Lus10034375.g,
Lus10037038.g, Lus10032018.g, Lus10020946.g, Lus10005787.g, Lus10032538.g, Lus10019958.g, Lus10042126.g, Lus10042031.g, Lus10031201.g, Lus10002001.g, Lus10012947.g, Lus10029152.g, Lus10027200.g, Lus10032059.g, Lus10011745.g, Lus10005077.g, Lus10000388.g, Lus10034473.g, Lus10005364.g, Lus10041324.g, Lus10039733.g, Lus10029028.g, Lus10024177.g, Lus10028129.g, Lus10012491.g,
Lus10014611.g, Lus10043166.g, Lus10019254.g, Lus10023379.g, Lus10030010.g, Lus10023527.g, Lus10012651.g, Lus10012815.g, Lus10033480.g, Lus10034215.g, Lus10014479.g, Lus10021814.g, Lus10012991.g, Lus10018904.g, Lus10019626.g, Lus10032961.g, Lus10020122.g, Lus10021641.g, Lus10015088.g, Lus10015947.g, Lus10041482.g, Lus10026601.g, Lus10027415.g, Lus10003838.g, Lus10024819.g,
Lus10027520.g, Lus10023986.g, Lus10006788.g, Lus10041893.g, Lus10014849.g, Lus10019641.g, Lus10014170.g, Lus10014903.g, Lus10019355.g, Lus10029166.g, Lus10021858.g, Lus10039005.g, Lus10001536.g, Lus10023226.g, Lus10019836.g, Lus10037006.g, Lus10005781.g, Lus10000124.g, Lus10024704.g, Lus10002301.g, Lus10017955.g, Lus10002176.g, Lus10033215.g, Lus10011713.g, Lus10007444.g,
Lus10026194.g, Lus10012888.g, Lus10024034.g, Lus10019856.g, Lus10000327.g, Lus10028518.g, Lus10008835.g, Lus10018093.g, Lus10032666.g, Lus10037218.g, Lus10020514.g, Lus10000807.g, Lus10013891.g, Lus10030007.g, Lus10004351.g, Lus10001155.g, Lus10041000.g, Lus10038860.g, Lus10011746.g, Lus10024292.g, Lus10034490.g, Lus10037482.g, Lus10001531.g, Lus10010767.g, Lus10040499.g,
Lus10041377.g, Lus10014980.g, Lus10036990.g, Lus10019927.g, Lus10025226.g, Lus10041336.g, Lus10024151.g, Lus10016232.g, Lus10028502.g, Lus10008784.g, Lus10025123.g, Lus10024283.g, Lus10010570.g, Lus10039908.g, Lus10027478.g, Lus10028240.g, Lus10014684.g, Lus10021999.g, Lus10002074.g, Lus10040202.g, Lus10016837.g, Lus10040227.g, Lus10015600.g, Lus10043209.g, Lus10004424.g,
Lus10038707.g, Lus10018567.g, Lus10034105.g, Lus10021177.g, Lus10009781.g, Lus10038816.g, Lus10011680.g, Lus10023994.g, Lus10024080.g, Lus10019132.g, Lus10016085.g, Lus10038128.g, Lus10003539.g, Lus10029972.g, Lus10030813.g, Lus10010174.g, Lus10014760.g, Lus10010646.g, Lus10002668.g, Lus10025266.g, Lus10018661.g, Lus10036608.g, Lus10035108.g, Lus10004968.g, Lus10017739.g,
Lus10039453.g, Lus10006075.g, Lus10038542.g, Lus10009896.g, Lus10030978.g, Lus10025383.g, Lus10008434.g, Lus10004915.g, Lus10014306.g, Lus10034470.g, Lus10034492.g, Lus10031739.g, Lus10042528.g, Lus10025016.g, Lus10028902.g, Lus10026675.g, Lus10019404.g, Lus10028351.g, Lus10003502.g, Lus10021113.g, Lus10021461.g, Lus10021951.g, Lus10013146.g, Lus10001814.g, Lus10025167.g,
Lus10005008.g, Lus10022727.g, Lus10027294.g, Lus10036908.g, Lus10042626.g, Lus10039562.g, Lus10031282.g, Lus10017820.g, Lus10027577.g, Lus10020868.g, Lus10041965.g, Lus10021289.g, Lus10040067.g, Lus10016430.g, Lus10007818.g, Lus10014710.g, Lus10026284.g, Lus10001822.g, Lus10007663.g, Lus10013942.g, Lus10029874.g, Lus10041175.g, Lus10016403.g, Lus10038444.g, Lus10002033.g,
Lus10034654.g, Lus10018217.g, Lus10037309.g, Lus10040636.g, Lus10016796.g, Lus10010683.g, Lus10029349.g, Lus10032034.g, Lus10042194.g, Lus10002374.g, Lus10042627.g, Lus10008622.g, Lus10005715.g, Lus10006902.g, Lus10017719.g, Lus10016432.g, Lus10000651.g, Lus10026318.g, Lus10039476.g, Lus10023970.g, Lus10007732.g, Lus10004554.g, Lus10043480.g, Lus10032165.g, Lus10026849.g,
Lus10016831.g, Lus10028693.g, Lus10013160.g, Lus10024607.g, Lus10037234.g, Lus10025609.g, Lus10035146.g, Lus10033102.g, Lus10024172.g, Lus10040044.g, Lus10034400.g, Lus10036909.g, Lus10009832.g, Lus10011819.g, Lus10010217.g, Lus10029580.g, Lus10017055.g, Lus10031913.g, Lus10010982.g, Lus10011538.g, Lus10010581.g, Lus10009764.g, Lus10007911.g, Lus10036505.g, Lus10007370.g,
Lus10021689.g, Lus10004876.g, Lus10023605.g, Lus10026308.g, Lus10006299.g, Lus10017599.g, Lus10016312.g, Lus10002894.g, Lus10032535.g, Lus10036682.g, Lus10035048.g, Lus10008098.g, Lus10042717.g, Lus10023417.g, Lus10038670.g, Lus10005595.g, Lus10026150.g, Lus10009289.g, Lus10043089.g, Lus10014627.g, Lus10017358.g, Lus10038353.g, Lus10019959.g, Lus10028409.g, Lus10028102.g,
Lus10036577.g, Lus10023683.g, Lus10042833.g, Lus10039540.g, Lus10034038.g, Lus10015953.g, Lus10006408.g, Lus10003080.g, Lus10006124.g, Lus10025768.g, Lus10006772.g, Lus10016062.g, Lus10032704.g, Lus10008852.g, Lus10016921.g, Lus10024313.g, Lus10031672.g, Lus10023703.g, Lus10000156.g, Lus10030178.g, Lus10002545.g, Lus10030585.g, Lus10042127.g, Lus10014356.g, Lus10011426.g,
Lus10001239.g, Lus10038630.g, Lus10021706.g, Lus10029213.g, Lus10031943.g, Lus10003405.g, Lus10012652.g, Lus10026615.g, Lus10020922.g, Lus10036886.g, Lus10034401.g, Lus10009146.g, Lus10030597.g, Lus10017532.g, Lus10013384.g, Lus10008981.g, Lus10025142.g, Lus10028035.g, Lus10037426.g, Lus10035065.g, Lus10002416.g, Lus10035703.g, Lus10008415.g, Lus10040075.g, Lus10009635.g,
Lus10008108.g, Lus10029221.g, Lus10013646.g, Lus10039752.g, Lus10003348.g, Lus10034283.g, Lus10000302.g, Lus10020835.g, Lus10041442.g, Lus10007504.g, Lus10037778.g, Lus10005444.g, Lus10020533.g, Lus10004808.g, Lus10038989.g, Lus10042998.g, Lus10002529.g, Lus10034727.g, Lus10025394.g, Lus10010460.g, Lus10011668.g, Lus10007567.g, Lus10009611.g, Lus10006070.g, Lus10014781.g,
Lus10038166.g, Lus10002873.g, Lus10040972.g, Lus10016091.g, Lus10005057.g, Lus10022453.g, Lus10004942.g, Lus10032058.g, Lus10024794.g, Lus10003965.g, Lus10041211.g, Lus10015885.g, Lus10022078.g, Lus10021935.g, Lus10023912.g, Lus10010666.g, Lus10020018.g, Lus10006626.g, Lus10037310.g, Lus10043210.g, Lus10032667.g, Lus10040215.g, Lus10035272.g, Lus10007166.g, Lus10037582.g,
Lus10030405.g, Lus10003240.g, Lus10015863.g, Lus10030549.g, Lus10032808.g, Lus10021912.g, Lus10042726.g, Lus10043083.g, Lus10024841.g, Lus10036380.g, Lus10008396.g, Lus10016625.g, Lus10024830.g, Lus10002609.g, Lus10018301.g, Lus10033500.g, Lus10005531.g, Lus10006883.g, Lus10006820.g, Lus10000078.g, Lus10017576.g, Lus10024084.g, Lus10004163.g, Lus10025337.g, Lus10018416.g,
Lus10003336.g, Lus10010134.g, Lus10040269.g, Lus10029979.g, Lus10016574.g, Lus10019909.g, Lus10008540.g, Lus10018104.g, Lus10031697.g, Lus10016933.g, Lus10011919.g, Lus10036956.g, Lus10032919.g, Lus10011211.g, Lus10011238.g, Lus10019993.g, Lus10029799.g, Lus10010449.g, Lus10026708.g, Lus10028243.g, Lus10010510.g, Lus10019682.g, Lus10028871.g, Lus10021687.g, Lus10023293.g,
Lus10032660.g, Lus10035151.g, Lus10030002.g, Lus10042637.g, Lus10012197.g, Lus10021467.g, Lus10006099.g, Lus10006447.g, Lus10006986.g, Lus10006065.g, Lus10021545.g, Lus10023333.g, Lus10009974.g, Lus10024160.g, Lus10037164.g, Lus10037037.g, Lus10036229.g, Lus10019716.g, Lus10015087.g, Lus10040427.g, Lus10028094.g, Lus10017099.g, Lus10015428.g, Lus10038017.g, Lus10009772.g,
Lus10029656.g, Lus10023742.g, Lus10001242.g, Lus10017729.g, Lus10031483.g, Lus10017819.g, Lus10030870.g, Lus10030586.g, Lus10011697.g, Lus10024042.g, Lus10020413.g, Lus10007162.g, Lus10037542.g, Lus10041253.g, Lus10001295.g, Lus10005867.g, Lus10035238.g, Lus10016087.g, Lus10035301.g, Lus10035103.g, Lus10024664.g, Lus10002510.g, Lus10038470.g, Lus10041255.g, Lus10024331.g,
Lus10025793.g, Lus10041504.g, Lus10016707.g, Lus10033407.g, Lus10040413.g, Lus10023390.g, Lus10008054.g, Lus10007941.g, Lus10007409.g, Lus10035033.g, Lus10028294.g, Lus10041507.g, Lus10022593.g, Lus10016807.g, Lus10010260.g, Lus10038116.g, Lus10000585.g, Lus10028284.g, Lus10039116.g, Lus10015583.g, Lus10015042.g, Lus10031859.g, Lus10008949.g, Lus10006300.g, Lus10039648.g,
Lus10009208.g, Lus10018748.g, Lus10033687.g, Lus10009038.g, Lus10021248.g, Lus10024408.g, Lus10032859.g, Lus10005143.g, Lus10038871.g, Lus10028786.g, Lus10042660.g, Lus10011441.g, Lus10035099.g, Lus10026520.g, Lus10021522.g, Lus10028118.g, Lus10035810.g, Lus10014423.g, Lus10027083.g, Lus10030260.g, Lus10013066.g, Lus10030287.g, Lus10007459.g, Lus10013476.g, Lus10025549.g,
Lus10034166.g, Lus10023285.g, Lus10039369.g, Lus10016047.g, Lus10024105.g, Lus10001145.g, Lus10013895.g, Lus10040012.g, Lus10009763.g, Lus10041993.g, Lus10012232.g, Lus10013504.g, Lus10032399.g, Lus10011096.g, Lus10039141.g, Lus10014199.g, Lus10000123.g, Lus10000815.g, Lus10006540.g, Lus10013603.g, Lus10041944.g, Lus10022367.g, Lus10025429.g, Lus10013513.g, Lus10021806.g,
Lus10027688.g, Lus10002672.g, Lus10020602.g, Lus10043262.g, Lus10031805.g, Lus10036166.g, Lus10033209.g, Lus10017244.g, Lus10021842.g, Lus10006045.g, Lus10000684.g, Lus10016626.g, Lus10040206.g, Lus10002452.g, Lus10017245.g, Lus10035060.g, Lus10020126.g, Lus10019390.g, Lus10010505.g, Lus10023593.g, Lus10033385.g, Lus10032169.g, Lus10014531.g, Lus10025166.g, Lus10043484.g,
Lus10034412.g, Lus10020486.g, Lus10028262.g, Lus10022639.g, Lus10018687.g, Lus10021675.g, Lus10039683.g, Lus10015916.g, Lus10019027.g, Lus10020046.g, Lus10027089.g, Lus10028345.g, Lus10009174.g, Lus10042244.g, Lus10026582.g, Lus10006867.g, Lus10006800.g, Lus10026362.g, Lus10029414.g, Lus10038953.g, Lus10012079.g, Lus10009785.g, Lus10006568.g, Lus10016086.g, Lus10005805.g,
Lus10021690.g, Lus10024031.g, Lus10034431.g, Lus10035498.g, Lus10039221.g, Lus10035062.g, Lus10022411.g, Lus10014678.g, Lus10041543.g, Lus10001715.g, Lus10028598.g, Lus10034718.g, Lus10031607.g, Lus10005331.g, Lus10037544.g, Lus10026219.g, Lus10008926.g, Lus10007695.g, Lus10042326.g, Lus10036554.g, Lus10023512.g, Lus10020353.g, Lus10021722.g, Lus10013133.g, Lus10003079.g,
Lus10042243.g, Lus10025714.g, Lus10038033.g, Lus10003259.g, Lus10027036.g, Lus10002876.g, Lus10021917.g, Lus10007022.g, Lus10007689.g, Lus10019635.g, Lus10005752.g, Lus10028242.g, Lus10029555.g, Lus10006308.g, Lus10036252.g, Lus10021625.g, Lus10029818.g, Lus10002108.g, Lus10024777.g, Lus10009253.g, Lus10038520.g, Lus10042645.g, Lus10033048.g, Lus10012309.g, Lus10003166.g,
Lus10035395.g, Lus10021536.g, Lus10015603.g, Lus10003863.g, Lus10033172.g, Lus10025010.g, Lus10018445.g, Lus10007697.g, Lus10004686.g, Lus10032776.g, Lus10041366.g, Lus10014087.g, Lus10024116.g, Lus10016016.g, Lus10032452.g, Lus10015886.g, Lus10020285.g, Lus10028499.g, Lus10021059.g, Lus10009007.g, Lus10042108.g, Lus10014031.g, Lus10004027.g, Lus10031536.g, Lus10039459.g,
Lus10030442.g, Lus10006633.g, Lus10015528.g, Lus10019146.g, Lus10018979.g, Lus10025675.g, Lus10013784.g, Lus10029093.g, Lus10033044.g, Lus10007147.g, Lus10035174.g, Lus10035487.g, Lus10020930.g, Lus10008389.g, Lus10010271.g, Lus10011756.g, Lus10027864.g, Lus10019849.g, Lus10023256.g, Lus10026915.g, Lus10032902.g, Lus10026084.g, Lus10027773.g, Lus10015648.g, Lus10030539.g,
Lus10036056.g, Lus10014169.g, Lus10024583.g, Lus10022345.g, Lus10010138.g, Lus10019248.g, Lus10021961.g, Lus10023908.g, Lus10009688.g, Lus10017594.g, Lus10036049.g, Lus10012990.g, Lus10038405.g, Lus10036360.g, Lus10013821.g, Lus10002071.g, Lus10040359.g, Lus10021070.g, Lus10002941.g, Lus10012648.g, Lus10024833.g, Lus10020967.g, Lus10014005.g, Lus10035938.g, Lus10021805.g,
Lus10023030.g, Lus10022031.g, Lus10024030.g, Lus10032513.g, Lus10039396.g, Lus10005415.g, Lus10008066.g, Lus10031365.g, Lus10005443.g, Lus10004645.g, Lus10035636.g, Lus10010076.g, Lus10001734.g, Lus10020516.g, Lus10009594.g, Lus10029904.g, Lus10016918.g, Lus10002266.g, Lus10040825.g, Lus10009084.g, Lus10010035.g, Lus10030997.g, Lus10035605.g, Lus10014030.g, Lus10030985.g,
Lus10021296.g, Lus10014551.g, Lus10012600.g, Lus10035352.g, Lus10035880.g, Lus10039659.g, Lus10038452.g, Lus10017440.g, Lus10040362.g, Lus10022170.g, Lus10009373.g, Lus10034551.g, Lus10000783.g, Lus10034699.g, Lus10035187.g, Lus10005176.g, Lus10002052.g, Lus10018506.g, Lus10016648.g, Lus10039180.g, Lus10017313.g, Lus10015977.g, Lus10032575.g, Lus10017152.g, Lus10026998.g,
Lus10028431.g, Lus10011570.g, Lus10001608.g, Lus10030130.g, Lus10040276.g, Lus10023193.g, Lus10003208.g, Lus10003244.g, Lus10016538.g, Lus10001481.g, Lus10010957.g, Lus10036196.g, Lus10035731.g, Lus10040605.g, Lus10015758.g, Lus10001538.g, Lus10032820.g, Lus10036087.g, Lus10033560.g, Lus10002274.g, Lus10027443.g, Lus10012133.g, Lus10019154.g, Lus10000860.g, Lus10010927.g,
Lus10042538.g, Lus10035948.g, Lus10001549.g, Lus10038303.g, Lus10034766.g, Lus10025757.g, Lus10023086.g, Lus10015130.g, Lus10004167.g, Lus10030891.g, Lus10028453.g, Lus10007743.g, Lus10041885.g, Lus10019014.g, Lus10001841.g, Lus10025498.g, Lus10019580.g, Lus10029311.g, Lus10021523.g, Lus10037947.g, Lus10037394.g, Lus10038360.g, Lus10015587.g, Lus10001363.g, Lus10019513.g,
Lus10011349.g, Lus10012927.g, Lus10013579.g, Lus10042148.g, Lus10032004.g, Lus10000650.g, Lus10032581.g, Lus10032491.g, Lus10033841.g, Lus10002829.g, Lus10037269.g, Lus10010289.g, Lus10024586.g, Lus10013446.g, Lus10021960.g, Lus10025783.g, Lus10028846.g, Lus10001594.g, Lus10032477.g, Lus10005231.g, Lus10025134.g, Lus10040942.g, Lus10028260.g, Lus10022016.g, Lus10025948.g,
Lus10020722.g, Lus10018373.g, Lus10023292.g, Lus10006466.g, Lus10042558.g, Lus10040563.g, Lus10021160.g, Lus10039319.g, Lus10018406.g, Lus10034924.g, Lus10007021.g, Lus10007466.g, Lus10005744.g, Lus10030737.g, Lus10019177.g, Lus10009979.g, Lus10026029.g, Lus10006027.g, Lus10039154.g, Lus10023215.g, Lus10031865.g, Lus10035906.g, Lus10041222.g, Lus10005081.g, Lus10039983.g,
Lus10013012.g, Lus10028922.g, Lus10027202.g, Lus10024003.g, Lus10008254.g, Lus10016805.g, Lus10032244.g, Lus10019681.g, Lus10001612.g, Lus10021076.g, Lus10035080.g, Lus10033234.g, Lus10016575.g, Lus10031087.g, Lus10009323.g, Lus10006109.g, Lus10043338.g, Lus10014418.g, Lus10039646.g, Lus10001682.g, Lus10042708.g, Lus10020123.g, Lus10028703.g, Lus10021159.g, Lus10009434.g,
Lus10022829.g, Lus10019025.g, Lus10018821.g, Lus10026098.g, Lus10000898.g, Lus10035837.g, Lus10009767.g, Lus10036629.g, Lus10005754.g, Lus10028536.g, Lus10003082.g, Lus10002456.g, Lus10033989.g, Lus10026823.g, Lus10030599.g, Lus10002417.g, Lus10041737.g, Lus10032301.g, Lus10028313.g, Lus10022166.g, Lus10037817.g, Lus10041744.g, Lus10026358.g, Lus10016678.g, Lus10015577.g,
Lus10025968.g, Lus10023188.g, Lus10019231.g, Lus10023003.g, Lus10042520.g, Lus10006866.g, Lus10018464.g, Lus10026604.g, Lus10004497.g, Lus10027672.g, Lus10019116.g, Lus10034125.g, Lus10042316.g, Lus10031764.g, Lus10026010.g, Lus10013145.g, Lus10019942.g, Lus10032923.g, Lus10041720.g, Lus10036217.g, Lus10008482.g, Lus10037096.g, Lus10032588.g, Lus10018564.g, Lus10013427.g,
Lus10030106.g, Lus10038191.g, Lus10023127.g, Lus10040582.g, Lus10003827.g, Lus10009300.g, Lus10013275.g, Lus10017885.g, Lus10014922.g, Lus10040795.g, Lus10042030.g, Lus10035859.g, Lus10024149.g, Lus10016889.g, Lus10039911.g, Lus10023477.g, Lus10032460.g, Lus10041574.g, Lus10039964.g, Lus10013375.g, Lus10025959.g, Lus10039763.g, Lus10012701.g, Lus10016204.g, Lus10031838.g,
Lus10006249.g, Lus10034533.g, Lus10040796.g, Lus10020241.g, Lus10041392.g, Lus10042601.g, Lus10040862.g, Lus10018637.g, Lus10025126.g, Lus10007066.g, Lus10042759.g, Lus10017210.g, Lus10000738.g, Lus10014365.g, Lus10022969.g, Lus10031939.g, Lus10043474.g, Lus10022501.g, Lus10039127.g, Lus10010456.g, Lus10018628.g, Lus10031873.g, Lus10024589.g, Lus10009257.g, Lus10040937.g,
Lus10041320.g, Lus10009524.g, Lus10015929.g, Lus10017582.g, Lus10011236.g, Lus10024995.g, Lus10028061.g, Lus10003401.g, Lus10029557.g, Lus10016046.g, Lus10030683.g, Lus10027182.g, Lus10036935.g, Lus10005165.g, Lus10026581.g, Lus10035369.g, Lus10037687.g, Lus10026099.g, Lus10030377.g, Lus10025905.g, Lus10029225.g, Lus10020670.g, Lus10006356.g, Lus10021530.g, Lus10012757.g,
Lus10030663.g, Lus10041071.g, Lus10025723.g, Lus10019374.g, Lus10033069.g, Lus10033393.g, Lus10037307.g, Lus10030904.g, Lus10007474.g, Lus10019848.g, Lus10010552.g, Lus10009925.g, Lus10017499.g, Lus10014820.g, Lus10041051.g, Lus10021573.g, Lus10031272.g, Lus10014302.g, Lus10017404.g, Lus10028391.g, Lus10039320.g, Lus10043417.g, Lus10015012.g, Lus10039877.g, Lus10005926.g,
Lus10023233.g, Lus10027451.g, Lus10014518.g, Lus10008047.g, Lus10006903.g, Lus10020271.g, Lus10039746.g, Lus10024316.g, Lus10021462.g, Lus10010596.g, Lus10022179.g, Lus10030854.g, Lus10038318.g, Lus10027703.g, Lus10039655.g, Lus10033828.g, Lus10017600.g, Lus10001067.g, Lus10008806.g, Lus10004944.g, Lus10016431.g, Lus10000604.g, Lus10002726.g, Lus10009636.g, Lus10002112.g,
Lus10021297.g, Lus10001026.g, Lus10012797.g, Lus10039448.g, Lus10019615.g, Lus10037663.g, Lus10022335.g, Lus10037264.g, Lus10019229.g, Lus10010400.g, Lus10025786.g, Lus10043332.g, Lus10024399.g, Lus10018667.g, Lus10010833.g, Lus10025310.g, Lus10016084.g, Lus10012912.g, Lus10024273.g, Lus10012557.g, Lus10010771.g, Lus10021847.g, Lus10004840.g, Lus10021358.g, Lus10038515.g,
Lus10007229.g, Lus10009783.g, Lus10040910.g, Lus10011854.g, Lus10030209.g, Lus10016843.g, Lus10013082.g, Lus10028573.g, Lus10008348.g, Lus10027571.g, Lus10006020.g, Lus10022258.g, Lus10012597.g, Lus10028087.g, Lus10008304.g, Lus10003672.g, Lus10022503.g, Lus10027452.g, Lus10023077.g, Lus10035564.g, Lus10004383.g, Lus10021236.g, Lus10015043.g, Lus10019579.g, Lus10030100.g,
Lus10028086.g, Lus10008766.g, Lus10017374.g, Lus10025051.g, Lus10027947.g, Lus10021710.g, Lus10030991.g, Lus10036552.g, Lus10035063.g, Lus10027446.g, Lus10028837.g, Lus10004985.g, Lus10014861.g, Lus10035733.g, Lus10014450.g, Lus10014679.g, Lus10006104.g, Lus10043115.g, Lus10040036.g, Lus10021843.g, Lus10032672.g, Lus10010427.g, Lus10033805.g, Lus10040001.g, Lus10033455.g,
Lus10028282.g, Lus10000523.g, Lus10022061.g, Lus10002934.g, Lus10006582.g, Lus10030933.g, Lus10009145.g, Lus10017057.g, Lus10010952.g, Lus10002899.g, Lus10027539.g, Lus10027831.g, Lus10037147.g, Lus10019546.g, Lus10034447.g, Lus10042442.g, Lus10034416.g, Lus10017768.g, Lus10002139.g, Lus10022464.g, Lus10018967.g, Lus10036973.g, Lus10000320.g, Lus10019740.g, Lus10016169.g,
Lus10012904.g, Lus10002076.g, Lus10009277.g, Lus10021465.g, Lus10000553.g, Lus10015650.g, Lus10021067.g, Lus10000004.g, Lus10021270.g, Lus10010203.g, Lus10002629.g, Lus10011408.g, Lus10021989.g, Lus10034873.g, Lus10030984.g, Lus10015529.g, Lus10042986.g, Lus10013321.g, Lus10040743.g, Lus10006510.g, Lus10013242.g, Lus10031164.g, Lus10039759.g, Lus10026759.g, Lus10037987.g,
Lus10001169.g, Lus10014755.g, Lus10040813.g, Lus10035622.g, Lus10000446.g, Lus10019704.g, Lus10016289.g, Lus10004028.g, Lus10004212.g, Lus10019846.g, Lus10021665.g, Lus10043434.g, Lus10009316.g, Lus10012389.g, Lus10002821.g, Lus10007242.g, Lus10040212.g, Lus10030811.g, Lus10018452.g, Lus10026910.g, Lus10023162.g, Lus10035047.g, Lus10014059.g, Lus10037337.g, Lus10013957.g,
Lus10026218.g, Lus10003780.g, Lus10024247.g, Lus10031336.g, Lus10015980.g, Lus10018977.g, Lus10034194.g, Lus10001808.g, Lus10023702.g, Lus10034201.g, Lus10007958.g, Lus10006467.g, Lus10029134.g, Lus10034406.g, Lus10013407.g, Lus10023687.g, Lus10021614.g, Lus10012941.g, Lus10002053.g, Lus10004709.g, Lus10012732.g, Lus10030412.g, Lus10019131.g, Lus10042767.g, Lus10036374.g,
Lus10036709.g, Lus10042183.g, Lus10042952.g, Lus10037768.g, Lus10018348.g, Lus10036562.g, Lus10011430.g, Lus10020715.g, Lus10007901.g, Lus10039328.g, Lus10000635.g, Lus10028152.g, Lus10007209.g, Lus10043391.g, Lus10012466.g, Lus10031839.g, Lus10030567.g, Lus10026181.g, Lus10003529.g, Lus10042968.g, Lus10036934.g, Lus10011390.g, Lus10006732.g, Lus10008097.g, Lus10009878.g,
Lus10016557.g, Lus10030357.g, Lus10004391.g, Lus10019529.g, Lus10022481.g, Lus10030103.g, Lus10015144.g, Lus10037317.g, Lus10003039.g, Lus10010691.g, Lus10007497.g, Lus10022838.g, Lus10041502.g, Lus10036391.g, Lus10033913.g, Lus10020680.g, Lus10040197.g, Lus10033978.g, Lus10015199.g, Lus10043373.g, Lus10033298.g, Lus10005325.g, Lus10037583.g
